A KEGG organism pathway
Organism: Solenopsis invicta (red fire ant) (Eukaryotes > Animals > Insects > Hymenoptera)
Projected from a reference pathway through KEGG orthologs, so not all of it need apply to this organism.

[Reactions]
  1-Methylxanthine => 1-Methyluric acid. 1-Methylxanthine + H2O + Oxygen <=> 1-Methyluric acid + Hydrogen peroxide (R07942, EC 1.17.3.2). Catalysed by xanthine dehydrogenase/oxidase: 105194140, 105194920, 105194921, ry (105195075), 105200154.
  1,3,7-Trimethyluric acid => 3,6,8-Trimethylallantoin. 1,3,7-Trimethyluric acid + Oxygen + 2 H2O <=> 3,6,8-Trimethylallantoin + CO2 + Hydrogen peroxide (R07981, EC 1.7.3.3). Catalysed by urate oxidase: 105195412.
  1,7-Dimethylxanthine => 1,7-Dimethyluric acid. 1,7-Dimethylxanthine + Oxygen + H2O <=> 1,7-Dimethyluric acid + Hydrogen peroxide (R07977, EC 1.17.3.2). Catalysed by xanthine dehydrogenase/oxidase: 105194140, 105194920, 105194921, ry, 105200154.
  Theobromine => 3,7-Dimethyluric acid. Theobromine + H2O + Oxygen <=> 3,7-Dimethyluric acid + Hydrogen peroxide (R07978, EC 1.17.3.2). Catalysed by xanthine dehydrogenase/oxidase: 105194140, 105194920, 105194921, ry, 105200154.
  7-Methylxanthine => 7-Methyluric acid. 7-Methylxanthine + Oxygen + H2O <=> 7-Methyluric acid + Hydrogen peroxide (R07979, EC 1.17.3.2). Catalysed by xanthine dehydrogenase/oxidase: 105194140, 105194920, 105194921, ry, 105200154.

This pathway is Caffeine metabolism - Solenopsis invicta (red fire ant).
KEGG pathway soc00232
Class: Metabolism > Biosynthesis of other secondary metabolites
